# Nitrogen metabolism - Methanococcoides orientis
KEGG pathway melo00910
Organism: Methanococcoides orientis (Prokaryotes > Archaea > Methanobacteriota > Methanococcoides)
Derived from the reference map by orthology, which does not show that the pathway is active here.
Class: Metabolism > Energy metabolism

Reactions:
  Ammonia => L-Glutamine. ATP + L-Glutamate + Ammonia <=> ADP + Orthophosphate + L-Glutamine (R00253, EC 6.3.1.2). Catalysed by glutamine synthetase: glnA (J7W08_08855), glnA (J7W08_11095).
  L-Glutamate <=> Ammonia. L-Glutamate + NAD+ + H2O <=> 2-Oxoglutarate + Ammonia + NADH + H+ (R00243, EC 1.4.1.3). Catalysed by glutamate dehydrogenase (NAD(P)+): J7W08_01830, J7W08_04730, J7W08_11085.
  L-Glutamate <=> Ammonia. L-Glutamate + NADP+ + H2O <=> 2-Oxoglutarate + Ammonia + NADPH + H+ (R00248, EC 1.4.1.13, 1.4.1.3). Catalysed by glutamate dehydrogenase (NAD(P)+): J7W08_01830, J7W08_04730, J7W08_11085; glutamate synthase (NADPH) small chain: gltA (J7W08_08010).
  L-Glutamine => L-Glutamate. 2 L-Glutamate + NADP+ <=> L-Glutamine + 2-Oxoglutarate + NADPH + H+ (R00114, EC 1.4.1.13). Catalysed by glutamate synthase (NADPH) small chain: gltA.
  CO2 => HCO3-. HCO3- + H+ <=> CO2 + H2O (R10092, EC 4.2.1.1). Catalysed by carbonic anhydrase: J7W08_09310.
  Hydroxylamine => Ammonia. Ammonia + NAD+ + H2O <=> Hydroxylamine + NADH + H+ (R00143, EC 1.7.99.1). Catalysed by hydroxylamine reductase: hcp (J7W08_06460), hcp (J7W08_09705).
